2341083.3 (emmamglass/ProbioticsAndWomensHealth): Cysteine and methionine metabolism
Organism: Mycobacterium innocens
30 reactions and 37 genes.
The model file names no subsystems; reactions are grouped by the subsystem or pathway that their identifiers have in BiGG, VMH, KEGG or MetaCyc, so a group may be only a fragment of its pathway.
Gene identifiers with a prefix, such as mkn:MKAN_04000, appear to be sequence matches in KEGG and can belong to other species.

1. 3-Mercaptopyruvate:cyanide sulfurtransferase, EC 2.8.1.2
   Mercaptopyruvate + Sulfite <-> Pyruvate + H2S2O3  (cytosol)
   Genes: mkn:MKAN_04000 or gob:Gobs_1776 or mkn:MKAN_21030 or mkn:MKAN_10720 or bri:FDF13_08965 or rop:ROP_30000

2. L-Cystine L-Cysteine-Lyase (Deaminating), EC 4.4.1.1, 4.4.1.8
   L-Cystine + H2O <-> Thiocysteine + NH3 + Pyruvate  (cytosol)
   Genes: mkn:MKAN_04045 or tta:Theth_1508

3. O3-Acetyl-L-serine acetate-lyase (adding hydrogen sulfide), EC 2.5.1.47, 2.5.1.48
   O-Acetyl-L-serine + H2S2O3 <-> S-sulfocysteine + Acetate + H+  (cytosol)
   Genes: btei:WS51_15525

4. (R)-2-hydroxyacid:NAD+ oxidoreductase, EC 1.1.1.272, 1.1.1.337
   (2R)-3-Sulfolactate + NAD <-> 3-Sulfopyruvate + NADH + H+  (cytosol)
   Genes: mkn:MKAN_06865

5. L-Cysteate:2-oxoglutarate aminotransferase, EC 2.6.1.1
   L-Cysteate + 2-Oxoglutarate <-> L-Glutamate + 3-Sulfopyruvate  (cytosol)
   Genes: dein:DAAJ005_14365

6. 3-Sulfino-L-Alanine:2-Oxoglutarate Aminotransferase, EC 2.6.1.1
   2-Oxoglutarate + 3-Sulfinoalanine <-> 3-Sulfinopyruvate + L-Glutamate  (cytosol)
   Genes: dein:DAAJ005_14365

7. CGT, EC 2.6.1.1, 2.6.1.3
   L-Glutamate + Mercaptopyruvate <-> 2-Oxoglutarate + L-Cysteine  (cytosol)
   Genes: dein:DAAJ005_14365

8. L-Cysteine Hydrogen-Sulfide-Lyase (Deaminating; Pyruvate-Forming), EC 4.1.99.1, 4.4.1.1, 4.4.1.28
   L-Cysteine + H2O -> H2S + NH3 + Pyruvate + H+  (cytosol)
   Genes: mkn:MKAN_04045 or tta:Theth_1508

9. Cysteine Synthase, EC 2.5.1.47, 2.5.1.65
   H2S + O-Acetyl-L-serine -> Acetate + L-Cysteine  (cytosol)
   Genes: nfa:PNF1_240 or mkn:MKAN_04640 or pfla:Pflav_073950 or mkn:MKAN_12885

10. Cysteine Dioxygenase, EC 1.13.11.20
   O2 + L-Cysteine <-> 3-Sulfinoalanine + H+  (cytosol)
   Genes: msd:MYSTI_00948

11. O-Acetyl-L-Homoserine Succinate-Lyase (Adding Cysteine), EC 2.5.1.48
   O-Acetyl-L-homoserine + L-Cysteine -> Acetate + H+ + Cystathionine  (cytosol)
   Genes: mkn:MKAN_08130

12. O-Succinylhomoserine (Thiol)-Lyase, EC 2.5.1.48, 4.2.99.9
   L-Cysteine + O-Succinyl-L-homoserine -> Succinate + H+ + (2R)-2-azaniumyl-4-{[(2R)-2-azaniumyl-2-carboxylatoethyl]sulfanyl}butanoate  (cytosol)
   Genes: mkn:MKAN_08130

13. Beta-cystathionase, EC 4.4.1.8
   (2R)-2-azaniumyl-4-{[(2R)-2-azaniumyl-2-carboxylatoethyl]sulfanyl}butanoate + H2O -> NH3 + Pyruvate + Homocysteine  (cytosol)
   Genes: mkn:MKAN_04045 or tta:Theth_1508

14. ADENOSYLHOMOCYSTEINASE-RXN, EC 3.3.1.1
   S-Adenosyl-homocysteine + H2O <-> Homocysteine + Adenosine  (cytosol)
   Genes: mkn:MKAN_21270 or stl:stu0293

15. S-Adenosyl-L-methionine:L-homocysteine S-methyltransferase, EC 2.1.1.10
   S-Adenosyl-L-methionine + Homocysteine -> L-Methionine + S-Adenosyl-homocysteine + H+  (cytosol)
   Genes: mkn:MKAN_05420

16. DNA (cytosine-5-)-methyltransferase, EC 2.1.1.37
   DNA cytosine + S-Adenosyl-L-methionine <-> DNA 5-methylcytosine + S-Adenosyl-homocysteine + H+  (cytosol)
   Genes: ank:AnaeK_3948

17. S-Adenosyl-L-homocysteine homocysteinylribohydrolase, EC 3.2.2.9
   H2O + S-Adenosyl-homocysteine <-> S-Ribosylhomocysteine + Adenine  (cytosol)
   Genes: mkn:MKAN_15505

18. S-Methyl-5'-Thioadenosine:Phosphate S-Methyl-5-Thio-Alpha-D-Ribosyl-Transferase, EC 2.4.2.28
   methylthioribose-1-phosphate + Adenine -> Phosphate + 5-Methylthioadenosine  (cytosol)
   Genes: thef:E1B22_09150 or tmr:Tmar_1098 or mkn:MKAN_18710

19. Putrescine Aminopropyltransferase, EC 2.5.1.16
   Putrescine + S-Adenosylmethioninamine <-> 5-Methylthioadenosine + H+ + Spermidine  (cytosol)
   Genes: tos:Theos_0600 or mkn:MKAN_26095

20. S-Adenosylmethioninamine:Spermidine 3-Aminopropyltransferase, EC 2.5.1.16, 2.5.1.22
   Spermine + H+ + 5-Methylthioadenosine <-> Spermidine + S-Adenosylmethioninamine  (cytosol)
   Genes: tos:Theos_0600 or mkn:MKAN_26095

21. 5'-methylthioadenosine nucleosidase, EC 3.2.2.16, 3.2.2.9
   H2O + 5-Methylthioadenosine <-> 5-Methylthio-D-ribose + Adenine  (cytosol)
   Genes: mkn:MKAN_15505

22. L-methionine:oxidized-thioredoxin S-oxidoreductase, EC 1.8.4.13, 1.8.4.14
   H2O + L-Methionine + trdox <-> L-Methionine S-oxide + trdrd  (cytosol)
   Genes: pue:FV140_08260

23. Methionine Adenosyltransferase, EC 2.5.1.6
   H2O + ATP + L-Methionine -> Phosphate + PPi + S-Adenosyl-L-methionine + H+  (cytosol)
   Genes: mkn:MKAN_26650

24. 5-Methyltetrahydrofolate:L-homocysteine S-methyltransferase, EC 2.1.1.13
   5-Methyltetrahydrofolate + Homocysteine <-> L-Methionine + Tetrahydrofolate  (cytosol)
   Genes: mkn:MKAN_02325

25. 5-Methyltetrahydropteroyltriglutamate---Homocysteine S-Methyltransferase, EC 2.1.1.14
   5-Methyltetrahydropteroyltri-L-glutamate + Homocysteine -> Tetrahydropteroyltri-L-glutamate + L-Methionine  (cytosol)
   Genes: mkn:MKAN_07725

26. O-Acetyl-L-Homoserine:Hydrogen Sulfide S-(3-Amino-3-Carboxypropyl)Transferase, EC 2.5.1.49, 4.2.99.10
   H2S + O-Acetyl-L-homoserine -> Acetate + Homocysteine  (cytosol)
   Genes: mkn:MKAN_20605

27. Serine Acetyltransferase, EC 2.3.1.30
   Acetyl-CoA + L-Serine <-> CoA + O-Acetyl-L-serine  (cytosol)
   Genes: mkn:MKAN_08710 or mkn:MKAN_04645 or vei:Veis_4712 or mem:Memar_0453

28. Homoserine O-Succinyltransferase, EC 2.3.1.46
   L-Homoserine + Succinyl-CoA -> CoA + O-Succinyl-L-homoserine  (cytosol)
   Genes: mkn:MKAN_20600

29. METBALT-RXN, EC 2.5.1.48, 4.3.1.-
   O-Succinyl-L-homoserine + H2O -> NH3 + Succinate + H+ + 2-Oxobutyrate  (cytosol)
   Genes: mkn:MKAN_08130

30. Acetyl-CoA:L-homoserine O-acetyltransferase, EC 2.3.1.31
   Acetyl-CoA + L-Homoserine -> CoA + O-Acetyl-L-homoserine  (cytosol)
   Genes: mkn:MKAN_20600

Genes: mkn:MKAN_21270, stl:stu0293, mkn:MKAN_04000, gob:Gobs_1776, mkn:MKAN_21030, mkn:MKAN_10720, bri:FDF13_08965, rop:ROP_30000, mkn:MKAN_04045, tta:Theth_1508, mkn:MKAN_05420, mkn:MKAN_06865, tos:Theos_0600, mkn:MKAN_26095, msd:MYSTI_00948, btei:WS51_15525, mkn:MKAN_08710, mkn:MKAN_04645, vei:Veis_4712, mem:Memar_0453, mkn:MKAN_08130, nfa:PNF1_240, mkn:MKAN_04640, pfla:Pflav_073950, mkn:MKAN_12885, thef:E1B22_09150, tmr:Tmar_1098, mkn:MKAN_18710, dein:DAAJ005_14365, ank:AnaeK_3948, mkn:MKAN_20600, pue:FV140_08260, mkn:MKAN_15505, mkn:MKAN_26650, mkn:MKAN_07725, mkn:MKAN_20605, mkn:MKAN_02325